Organism: Caballeronia humi. Proteins placed by automatic annotation (unreviewed entries).

Sub-pathway: (R)-lactate from methylglyoxal
Step 1 of 2: lactoylglutathione lyase (EC 4.4.1.5). Genes: AWB65_04331 (A0A158I732)
  (R)-S-lactoylglutathione = methylglyoxal + glutathione [RHEA:19069]
Step 2 of 2: hydroxyacylglutathione hydrolase (EC 3.1.2.6). Genes: gloB (AWB65_02533, A0A158GW07)
  an S-(2-hydroxyacyl)glutathione + H2O = a 2-hydroxy carboxylate + glutathione + H(+) [RHEA:21864]

Pathway: methylglyoxal degradation (secondary metabolite metabolism) in Caballeronia humi.
